MapMan bin: Protein biosynthesis > ribosome biogenesis > small ribosomal subunit (SSU) > SSU processome > pre-40S ribosomal subunit nuclear assembly > assembly factor (FAP7/AAK6)
Species: Solanum lycopersicum
Database: MapMan bin assignment (MapMan store resource 539)
Identifier: 17.1.3.2.1.15
Parent bin: Protein biosynthesis > ribosome biogenesis > small ribosomal subunit (SSU) > SSU processome > pre-40S ribosomal subunit nuclear assembly

Genes assigned to this bin (2):
- LOC101055607 (Hop-interacting protein THI105)
- Solyc06g075310
